One subsystem of AGORA2 Bacteroides uniformis ERR2221253, a genome-scale metabolic model of Bacteroides uniformis ERR2221253, version 2.01: 41 reactions and 26 genes.

- N-Acetyl-beta-D-mannosaminyl-1,4-N-acetyl-D- glucosaminyldiphosphoundecaprenol + 45 CDPglycerol ⇌ 45 CMP + 45 proton + Prenol-45n teichoic acid in the cytosol. CDP-glycerol polyglycerophosphate glycerophosphotransferase, encoded by ERR2221253.contigs.RAST.CDS.2154 and unknown gene. MetaNetX MNXR28650.
- 45 D-alanine + 45 ATP + Prenol-45n teichoic acid → 45 AMP + 45 Water + 45 Diphosphate + Prenol-45n teichoic acid-alanine substituted in the cytosol. D-alanine-polyphosphoribitol ligase, encoded by unknown genes and ERR2221253.contigs.RAST.CDS.4066. MetaNetX MNXR28649.
- Prenol-45n teichoic acid + 45 UDPglucose ⇌ 45 proton + Prenol-45n teichoic acid-glucose substituted + 45 UDP in the cytosol. Polyglycerol-phosphate alpha-glucosyltransferase, encoded by ERR2221253.contigs.RAST.CDS.1787. MetaNetX MNXR80491.
- ATP + Ammonium + Undecaprenyl-diphospho-N-acetylmuramoyl-(N-acetylglucosamine)-L-alanyl-D-glutamyl-L-lysyl-D-alanyl-D-alanine → ADP + proton + hydrogenphosphate + Undecaprenyl-diphospho-N-acetylmuramoyl-(N-acetylglucosamine)-L-alanyl-D-glutaminyl-L-lysyl-D-alanyl-D-alanine in the cytosol. glutamine synthetase (uaaAgld) (EC 6.3.1.2), encoded by ERR2221253.contigs.RAST.CDS.1675. MetaNetX MNXR83019.
- D-Glucosamine 1-phosphate ⇌ D-Glucosamine 6-phosphate in the cytosol. phosphoglucosamine mutase (EC 5.4.2.10), encoded by ERR2221253.contigs.RAST.CDS.3316. MetaNetX MNXR4183.
- dTDP-4-dehydro-6-deoxy-alpha-D-glucose(2-) → dTDP-4-dehydro-6-deoxy-L-mannose(2-) in the cytosol. DTDP-4-Dehydrorhamnose 3, 5-Epimerase (EC 5.1.3.13), encoded by ERR2221253.contigs.RAST.CDS.2373. MetaNetX MNXR74752.
- Myristoyllipoteichoic acid (n=24), linked, unsubstituted + 24 UDPglucose ⇌ 24 proton + Myristoyllipoteichoic acid (n=24), linked, glucose substituted + 24 UDP in the cytosol. Myristoyl-lipoteichoic acid synthesis n=24 linked glucose substituted, encoded by ERR2221253.contigs.RAST.CDS.1787. MetaNetX MNXR80535.
- Palmitoyllipoteichoic acid (n=24), linked, unsubstituted + 24 UDPglucose ⇌ 24 proton + Palmitoyllipoteichoic acid (n=24), linked, glucose substituted + 24 UDP in the cytosol. Palmitoyl-lipoteichoic acid synthesis n=24 linked glucose substituted, encoded by ERR2221253.contigs.RAST.CDS.1787. MetaNetX MNXR80534.
- Stearoyllipoteichoic acid (n=24), linked, unsubstituted + 24 UDPglucose ⇌ 24 proton + Stearoyllipoteichoic acid (n=24), linked, glucose substituted + 24 UDP in the cytosol. Stearoyl-lipoteichoic acsd synthesis n=24 linked glucose substituted, encoded by ERR2221253.contigs.RAST.CDS.1787. MetaNetX MNXR80536.
- Anteisopentadecanoyllipoteichoic acid (n=24), linked, unsubstituted + 24 UDPglucose ⇌ Anteisopentadecanoyllipoteichoic acid (n=24), linked, glucose substituted + 24 proton + 24 UDP in the cytosol. Anteisopentadecanoyl-lipoteichoic acid synthesis n=24 linked glucose substituted, encoded by ERR2221253.contigs.RAST.CDS.1787. MetaNetX MNXR80541.
- Anteisoheptadecanoyllipoteichoic acid (n=24), linked, unsubstituted + 24 UDPglucose ⇌ Anteisoheptadecanoyllipoteichoic acid (n=24), linked, glucose substituted + 24 proton + 24 UDP in the cytosol. Anteisoheptadecanoyl-lipoteichoic acid synthesis n=24 linked glucose substituted, encoded by ERR2221253.contigs.RAST.CDS.1787. MetaNetX MNXR80538.
- Isotetradecanoyllipoteichoic acid (n=24), linked, unsubstituted + 24 UDPglucose ⇌ 24 proton + Isotetradecanoyllipoteichoic acid (n=24), linked, glucose substituted + 24 UDP in the cytosol. Isotetradecanoyl-lipoteichoic acid synthesis n=24 linked glucose substituted, encoded by ERR2221253.contigs.RAST.CDS.1787. MetaNetX MNXR80539.
- Isopentadecanoyllipoteichoic acid (n=24), linked, unsubstituted + 24 UDPglucose ⇌ 24 proton + Isopentadecanoyllipoteichoic acid (n=24), linked, glucose substituted + 24 UDP in the cytosol. Isopentadecanoyl-lipoteichoic acid synthesis n=24 linked glucose substituted, encoded by ERR2221253.contigs.RAST.CDS.1787. MetaNetX MNXR80540.
- Isohexadecanoyllipoteichoic acid (n=24), linked, unsubstituted + 24 UDPglucose ⇌ 24 proton + Isohexadecanoyllipoteichoic acid (n=24), linked, glucose substituted + 24 UDP in the cytosol. Isohexadecanoyl-lipoteichoic acid synthesis n=24 linked glucose substituted, encoded by ERR2221253.contigs.RAST.CDS.1787. MetaNetX MNXR80542.
- Isoheptadecanoyllipoteichoic acid (n=24), linked, unsubstituted + 24 UDPglucose ⇌ 24 proton + Isoheptadecanoyllipoteichoic acid (n=24), linked, glucose substituted + 24 UDP in the cytosol. Isoheptadecanoyl-lipoteichoic acid synthesis n=24 linked glucose substituted, encoded by ERR2221253.contigs.RAST.CDS.1787. MetaNetX MNXR80537.
- Myristoyllipoteichoic acid (n=24), linked, unsubstituted + 24 UDP-N-acetyl-alpha-D-glucosamine(2-) ⇌ 24 proton + Myristoyllipoteichoic acid (n=24), linked, N-acetyl-D-glucosamine + 24 UDP in the cytosol. myristoyl-lipoteichoic acid synthesis (n=24), linked, N-acetylglucosamine substituted (EC 2.7.8.-), encoded by ERR2221253.contigs.RAST.CDS.2520 or ERR2221253.contigs.RAST.CDS.3191 or ERR2221253.contigs.RAST.CDS.3059 or ERR2221253.contigs.RAST.CDS.2962 or ERR2221253.contigs.RAST.CDS.141 or ERR2221253.contigs.RAST.CDS.1986 or ERR2221253.contigs.RAST.CDS.2252. MetaNetX MNXR67455.
- Palmitoyllipoteichoic acid (n=24), linked, unsubstituted + 24 UDP-N-acetyl-alpha-D-glucosamine(2-) ⇌ 24 proton + Palmitoyllipoteichoic acid (n=24), linked, N-acetyl-D-glucosamine + 24 UDP in the cytosol. palmitoyl-lipoteichoic acid synthesis (n=24), linked, N-acetylglucosamine substituted (EC 2.7.8.-), encoded by ERR2221253.contigs.RAST.CDS.2252 or ERR2221253.contigs.RAST.CDS.1986 or ERR2221253.contigs.RAST.CDS.2962 or ERR2221253.contigs.RAST.CDS.141 or ERR2221253.contigs.RAST.CDS.3059 or ERR2221253.contigs.RAST.CDS.3191 or ERR2221253.contigs.RAST.CDS.2520. MetaNetX MNXR67454.
- Stearoyllipoteichoic acid (n=24), linked, unsubstituted + 24 UDP-N-acetyl-alpha-D-glucosamine(2-) ⇌ 24 proton + Stearoyllipoteichoic acid (n=24), linked, N-acetyl-D-glucosamine + 24 UDP in the cytosol. stearoyl-lipoteichoic acid synthesis (n=24), linked, N-acetylglucosamine substituted (EC 2.7.8.-), encoded by ERR2221253.contigs.RAST.CDS.1986 or ERR2221253.contigs.RAST.CDS.2962 or ERR2221253.contigs.RAST.CDS.141 or ERR2221253.contigs.RAST.CDS.2252 or ERR2221253.contigs.RAST.CDS.2520 or ERR2221253.contigs.RAST.CDS.3191 or ERR2221253.contigs.RAST.CDS.3059. MetaNetX MNXR67456.
- Anteisopentadecanoyllipoteichoic acid (n=24), linked, unsubstituted + 24 UDP-N-acetyl-alpha-D-glucosamine(2-) ⇌ Anteisopentadecanoyllipoteichoic acid (n=24), linked, N-acetyl-D-glucosamine + 24 proton + 24 UDP in the cytosol. anteisopentadecanoyl-lipoteichoic acid synthesis (n=24), linked, N-acetylglucosamine substituted (EC 2.7.8.-), encoded by ERR2221253.contigs.RAST.CDS.3191 or ERR2221253.contigs.RAST.CDS.3059 or ERR2221253.contigs.RAST.CDS.2520 or ERR2221253.contigs.RAST.CDS.2252 or ERR2221253.contigs.RAST.CDS.2962 or ERR2221253.contigs.RAST.CDS.1986 or ERR2221253.contigs.RAST.CDS.141. MetaNetX MNXR67461.
- Anteisoheptadecanoyllipoteichoic acid (n=24), linked, unsubstituted + 24 UDP-N-acetyl-alpha-D-glucosamine(2-) ⇌ Anteisoheptadecanoyllipoteichoic acid (n=24), linked, N-acetyl-D-glucosamine + 24 proton + 24 UDP in the cytosol. anteisoheptadecanoyl-lipoteichoic acid synthesis (n=24), linked, N-acetylglucosamine substituted (EC 2.7.8.-), encoded by ERR2221253.contigs.RAST.CDS.2962 or ERR2221253.contigs.RAST.CDS.1986 or ERR2221253.contigs.RAST.CDS.141 or ERR2221253.contigs.RAST.CDS.2252 or ERR2221253.contigs.RAST.CDS.2520 or ERR2221253.contigs.RAST.CDS.3059 or ERR2221253.contigs.RAST.CDS.3191. MetaNetX MNXR67458.
- Isotetradecanoyllipoteichoic acid (n=24), linked, unsubstituted + 24 UDP-N-acetyl-alpha-D-glucosamine(2-) ⇌ 24 proton + Isotetradecanoyllipoteichoic acid (n=24), linked, N-acetyl-D-glucosamine + 24 UDP in the cytosol. isotetradecanoyl-lipoteichoic acid synthesis (n=24), linked, N-acetylglucosamine substituted (EC 2.7.8.-), encoded by ERR2221253.contigs.RAST.CDS.3059 or ERR2221253.contigs.RAST.CDS.3191 or ERR2221253.contigs.RAST.CDS.2520 or ERR2221253.contigs.RAST.CDS.2252 or ERR2221253.contigs.RAST.CDS.2962 or ERR2221253.contigs.RAST.CDS.141 or ERR2221253.contigs.RAST.CDS.1986. MetaNetX MNXR67459.
- Isopentadecanoyllipoteichoic acid (n=24), linked, unsubstituted + 24 UDP-N-acetyl-alpha-D-glucosamine(2-) ⇌ 24 proton + Isopentadecanoyllipoteichoic acid (n=24), linked, N-acetyl-D-glucosamine + 24 UDP in the cytosol. isopentadecanoyl-lipoteichoic acid synthesis (n=24), linked, N-acetylglucosamine substituted (EC 2.7.8.-), encoded by ERR2221253.contigs.RAST.CDS.2252 or ERR2221253.contigs.RAST.CDS.141 or ERR2221253.contigs.RAST.CDS.2962 or ERR2221253.contigs.RAST.CDS.1986 or ERR2221253.contigs.RAST.CDS.3191 or ERR2221253.contigs.RAST.CDS.3059 or ERR2221253.contigs.RAST.CDS.2520. MetaNetX MNXR67460.
- Isohexadecanoyllipoteichoic acid (n=24), linked, unsubstituted + 24 UDP-N-acetyl-alpha-D-glucosamine(2-) ⇌ 24 proton + Isohexadecanoyllipoteichoic acid (n=24), linked, N-acetyl-D-glucosamine + 24 UDP in the cytosol. isohexadecanoyl-lipoteichoic acid synthesis (n=24), linked, N-acetylglucosamine substituted (EC 2.7.8.-), encoded by ERR2221253.contigs.RAST.CDS.3059 or ERR2221253.contigs.RAST.CDS.3191 or ERR2221253.contigs.RAST.CDS.2520 or ERR2221253.contigs.RAST.CDS.2252 or ERR2221253.contigs.RAST.CDS.1986 or ERR2221253.contigs.RAST.CDS.2962 or ERR2221253.contigs.RAST.CDS.141. MetaNetX MNXR67462.
- Isoheptadecanoyllipoteichoic acid (n=24), linked, unsubstituted + 24 UDP-N-acetyl-alpha-D-glucosamine(2-) ⇌ 24 proton + Isoheptadecanoyllipoteichoic acid (n=24), linked, N-acetyl-D-glucosamine + 24 UDP in the cytosol. isoheptadecanoyl-lipoteichoic acid synthesis (n=24), linked, N-acetylglucosamine substituted (EC 2.7.8.-), encoded by ERR2221253.contigs.RAST.CDS.2520 or ERR2221253.contigs.RAST.CDS.3059 or ERR2221253.contigs.RAST.CDS.3191 or ERR2221253.contigs.RAST.CDS.141 or ERR2221253.contigs.RAST.CDS.2962 or ERR2221253.contigs.RAST.CDS.1986 or ERR2221253.contigs.RAST.CDS.2252. MetaNetX MNXR67457.
- 45 UDP-N-acetyl-D-galactosamine(2-) + 45 UDP-D-glucuronate ⇌ 45 proton + teichuronic acid (GlcA + GalNac, 45 repeating unit) + 45 UDP + 45 UMP in the cytosol. teichuronic acid n=45 unlinked GalNAc-GlcA repeated, encoded by ERR2221253.contigs.RAST.CDS.1929 and unknown gene and ERR2221253.contigs.RAST.CDS.2157 and unknown genes. MetaNetX MNXR67395.
- proton + Nicotinamide adenine dinucleotide phosphate - reduced + UDP-N-acetyl-3-O-(1-carboxyvinyl)-D-glucosamine → Nicotinamide adenine dinucleotide phosphate + UDP-N-acetylmuramate in the cytosol. UDP-N-acetylenolpyruvoylglucosamine reductase (EC 1.1.1.158), encoded by ERR2221253.contigs.RAST.CDS.1757. MetaNetX MNXR55988.
- L-alanine + ATP + UDP-N-acetylmuramate → ADP + proton + hydrogenphosphate + UDP-N-acetylmuramoyl-L-alanine in the cytosol. UDP-N-acetylmuramoyl-L-alanine synthetase (EC 6.3.2.8), encoded by ERR2221253.contigs.RAST.CDS.3928. MetaNetX MNXR55986.
- ATP + D-Glutamate + UDP-N-acetylmuramoyl-L-alanine → ADP + proton + hydrogenphosphate + UDP-N-acetylmuramoyl-L-alanyl-D-glutamate in the cytosol. UDP-N-acetylmuramoyl-L-alanyl-D-glutamate synthetase (EC 6.3.2.9), encoded by ERR2221253.contigs.RAST.CDS.3925. MetaNetX MNXR5205.
- meso-2,6-Diaminoheptanedioate + ATP + UDP-N-acetylmuramoyl-L-alanyl-D-glutamate → ADP + proton + hydrogenphosphate + UDP-N-acetylmuramoyl-L-alanyl-D-gamma-glutamyl-meso-2,6-diaminopimelate in the cytosol. UDP-N-acetylmuramoyl-L-alanyl-D-glutamyl-meso-2,6-diaminopimelate synthetase (EC 6.3.2.13), encoded by ERR2221253.contigs.RAST.CDS.3923. MetaNetX MNXR5186.
- D-Alanyl-D-alanine + ATP + UDP-N-acetylmuramoyl-L-alanyl-D-gamma-glutamyl-meso-2,6-diaminopimelate → ADP + proton + hydrogenphosphate + UDP-N-acetylmuramoyl-L-alanyl-D-glutamyl-meso-2,6-diaminopimeloyl-D-alanyl-D-alanine in the cytosol. UDP-N-acetylmuramoyl-L-alanyl-D-glutamyl-meso-2,6-diaminopimeloyl-D-alanyl-D-alanine synthetase (EC 6.3.2.15), no gene assigned. MetaNetX MNXR5251.
- Undecaprenyl phosphate + UDP-N-acetylmuramoyl-L-alanyl-D-glutamyl-meso-2,6-diaminopimeloyl-D-alanyl-D-alanine → Undecaprenyl-diphospho-N-acetylmuramoyl-L-alanyl-D-glutamyl-meso-2,6-diaminopimeloyl-D-alanyl-D-alanine + UMP in the cytosol. phospho-N-acetylmuramoyl-pentapeptide-transferase (meso-2,6-diaminopimelate) (EC 2.7.8.13), encoded by ERR2221253.contigs.RAST.CDS.3924. MetaNetX MNXR4101.
- UDP-N-acetyl-alpha-D-glucosamine(2-) + Undecaprenyl-diphospho-N-acetylmuramoyl-L-alanyl-D-glutamyl-meso-2,6-diaminopimeloyl-D-alanyl-D-alanine → proton + Undecaprenyl-diphospho-N-acetylmuramoyl-(N-acetylglucosamine)-L-ala-D-glu-meso-2,6-diaminopimeloyl-D-ala-D-ala + UDP in the cytosol. UDP-N-acetylglucosamine-N-acetylmuramyl-(pentapeptide)pyrophosphoryl-undecaprenol N-acetylglucosamine transferase (EC 2.4.1.227), encoded by ERR2221253.contigs.RAST.CDS.3927. MetaNetX MNXR55985.
- ATP + Ammonium + Undecaprenyl-diphospho-N-acetylmuramoyl-(N-acetylglucosamine)-L-ala-D-glu-meso-2,6-diaminopimeloyl-D-ala-D-ala → ADP + proton + hydrogenphosphate + Undecaprenyl-diphospho-N-acetylmuramoyl-(N-acetylglucosamine)-L-alanyl-D-glutaminyl-meso-2,6-diaminopimeloyl-D-alanyl-D-alanine in the cytosol. glutamine synthetase (uaagmda) (EC 6.3.1.2), encoded by ERR2221253.contigs.RAST.CDS.1675. MetaNetX MNXR83021.
- Peptidoglycan polymer (n-1 subunits) + proton + Undecaprenyl-diphospho-N-acetylmuramoyl-(N-acetylglucosamine)-L-ala-D-glu-meso-2,6-diaminopimeloyl-D-ala-D-ala → Peptidoglycan polymer (n subunits) + Carbon dioxide + Undecaprenyl diphosphate in the cytosol. Peptidoglycan subunit synthesis, no gene assigned. MetaNetX MNXR67415.
- Water + Undecaprenyl diphosphate → proton + hydrogenphosphate + Undecaprenyl phosphate in the cytosol. undecaprenyl-diphosphatase (EC 3.6.1.27), encoded by ERR2221253.contigs.RAST.CDS.385. MetaNetX MNXR55989.
- UDP-N-acetyl-alpha-D-glucosamine(2-) + Undecaprenyl phosphate → UMP + Undecaprenyl diphospho N-acetyl-glucosamine in the cytosol. UDP-N-acetylglucosamine:undecaprenylphosphate N-acetylglucosamine -1-phosphate transferase (EC 2.7.8.33), encoded by ERR2221253.contigs.RAST.CDS.2962 or ERR2221253.contigs.RAST.CDS.1986 or ERR2221253.contigs.RAST.CDS.141 or ERR2221253.contigs.RAST.CDS.2252 or ERR2221253.contigs.RAST.CDS.2520 or ERR2221253.contigs.RAST.CDS.3191 or ERR2221253.contigs.RAST.CDS.3059. MetaNetX MNXR81467.
- UDP-N-acetylmuramoyl-L-alanyl-gamma-D-glutamyl-L-lysyl-D-alanyl-D-alanine + Undecaprenyl phosphate → Undecaprenyl-diphospho-N-acetylmuramoyl-L-alanyl-gamma-D-glutamyl-L-lysyl-D-alanyl-D-alanine + UMP in the cytosol. phospho-N-acetylmuramoyl-pentapeptide-transferase (gamma-glutamate) (EC 2.7.8.13), encoded by ERR2221253.contigs.RAST.CDS.3924. MetaNetX MNXR55822.
- Undecaprenyl-diphospho-N-acetylmuramoyl-L-alanyl-gamma-D-glutamyl-L-lysyl-D-alanyl-D-alanine + UDP-N-acetyl-alpha-D-glucosamine(2-) → proton + Undecaprenyl-diphospho-N-acetylmuramoyl-(N-acetylglucosamine)-L-alanyl-gamma-D-glutamyl-L-lysyl-D-alanyl-D-alanine + UDP in the cytosol. UDP-N-acetylglucosamine-N-acetylmuramyl-(pentapeptide)pyrophosphoryl-undecaprenol N-acetylglucosamine transferase (EC 2.4.1.227), encoded by ERR2221253.contigs.RAST.CDS.3927. MetaNetX MNXR55984.
- ATP + Ammonium + Undecaprenyl-diphospho-N-acetylmuramoyl-(N-acetylglucosamine)-L-alanyl-gamma-D-glutamyl-L-lysyl-D-alanyl-D-alanine → ADP + proton + hydrogenphosphate + Undecaprenyl-diphospho-N-acetylmuramoyl-(N-acetylglucosamine)-L-alanyl-D-isoglutaminyl-L-lysyl-D-alanyl-D-alanine in the cytosol. glutamine synthetase (uaaGgla) (EC 6.3.1.2), encoded by ERR2221253.contigs.RAST.CDS.1675. MetaNetX MNXR83020.
- Farnesyl diphosphate + 8 Isopentenyl diphosphate → 8 Diphosphate + Undecaprenyl diphosphate in the cytosol. Undecaprenyl diphosphate synthase (EC 2.5.1.31), encoded by ERR2221253.contigs.RAST.CDS.2035 or ERR2221253.contigs.RAST.CDS.808. MetaNetX MNXR55990.
- 2-Octaprenyl-6-methoxy-1,4-benzoquinone + S-Adenosyl-L-methionine → 2-Octaprenyl-3-methyl-6-methoxy-1,4-benzoquinone + S-Adenosyl-L-homocysteine + proton in the cytosol. URFGTT (EC 2.1.1.-), encoded by ERR2221253.contigs.RAST.CDS.152 or ERR2221253.contigs.RAST.CDS.109. MetaNetX MNXR56039.

Genes: ERR2221253.contigs.RAST.CDS.2962, ERR2221253.contigs.RAST.CDS.1986, ERR2221253.contigs.RAST.CDS.141, ERR2221253.contigs.RAST.CDS.2252, ERR2221253.contigs.RAST.CDS.2520, ERR2221253.contigs.RAST.CDS.3191, ERR2221253.contigs.RAST.CDS.3059, ERR2221253.contigs.RAST.CDS.4066, ERR2221253.contigs.RAST.CDS.2154, ERR2221253.contigs.RAST.CDS.1675, ERR2221253.contigs.RAST.CDS.3924, ERR2221253.contigs.RAST.CDS.3316, ERR2221253.contigs.RAST.CDS.1787, ERR2221253.contigs.RAST.CDS.2373, ERR2221253.contigs.RAST.CDS.1929, ERR2221253.contigs.RAST.CDS.2157, ERR2221253.contigs.RAST.CDS.3923, ERR2221253.contigs.RAST.CDS.3927, ERR2221253.contigs.RAST.CDS.3925, ERR2221253.contigs.RAST.CDS.3928, ERR2221253.contigs.RAST.CDS.1757, ERR2221253.contigs.RAST.CDS.385, ERR2221253.contigs.RAST.CDS.2035, ERR2221253.contigs.RAST.CDS.808, ERR2221253.contigs.RAST.CDS.152, ERR2221253.contigs.RAST.CDS.109

Subsystem: Cell wall biosynthesis